4-aminobutanoate degradation IV

Organism: Brassica oleracea var. oleracea
Source: Boleracea_oleraceaCyc enzyme list, placed on PMN pathways by enzyme name (computationally predicted pathway/genome database)

Identifier: PWY-6473
Synonyms: GABA metabolism during fruit ripening; 4-aminobutyrate degradation IV; 4-aminobutanoic acid degradation IV
Pathway class: 4-Aminobutanoate Degradation
Evidence in the reference record: computational

Summary (from the reference record of this pathway):
General background: 4-aminobutyrate (syn. γ-aminobutyrate - GABA), a non-protein amino acid represents an important component of the free amino acid pool in plants [PMID 10529826]. It has been demonstrated that GABA is involved in many physiological incidents in plants such as stress protection, contribution to C:N balance, regulation of cytosolic pH, defense against pathogens, and a role of osmoregulation in the cell (for comprehensive review see [PMID 15003233]. In addition a new role has been attributed to GABA, the role of a signaling compound involved in plant glutamate regulation [PMID 14624837] [PMID 15003233]. About the pathway: The degradation of γ:-aminobutyrate (also referred to as GABA shunt) comprises basically three enzymatic steps, a decarboyxlation step from glutamate (compare L-glutamate degradation IV), a transamination step that converts GABA into succinic semialdehyde followed by a dehydrogenase that forms succinate. Succinate than may enter the TCA cycle II (plants and fungi) which is a central component of carbohydrate metabolism. The following enzyme, succinic semialdehyde dehydrogenase (SSADH) can catalyze the turnover of the semialdehyde to succinate either using NAD or NADP as cofactors. So far only the NAD-dependent succinic semialdehyde dehydrogenase has been identified and characterized in <Arabidopsis thaliana [PMID 12740438] [PMID 10517851]. Arabiodpsis mutants deficient in SSADH are characterized by the accumulation of reactive oxygen intermediates (ROI) that causes necrotic lesions and dwarfism. Moreover these plants accumulate γ-hydroxybutyrate a side product which may be the reason for observed aberrant phenotypes indicating a possible relationship between GABA shunt and the occurrence of ROI [PMID 15642352]. About This Pathway 4-aminobutanoate is a neurotransmitter inhibitor and is known to lower the blood pressure in humans [PMID 12627188]. The foods containing 4-aminobutanoate or GABA receives a lot of attention due to their known human health benefits. Wheat germ, wine and chocolate are some of the food products containing 4-aminobutanoate. Several plants synthesize GABA under stress conditions such as anaerobic conditions, low pH, low or high temperatures, darkness, and mechanical manipulation. GABA in plants provides protection against oxidative stress, and is also involved in pollen growth and development. Solanum lycopersicum plants have relatively higher levels of GABA [PMID 17955994], the molecular mechanism underlying GABA accumulation and catabolism is only now being revealed with several enzymes in this pathways being cloned and characterized [PMID 18713763]. It is currently assumed that the main GABA transaminase in plants utilizes pyruvate rather than 2-ketoglutarate. In Arabidopsis thaliana, only the AT3G22200-LER gene, which encodes a pyruvate-dependent transminase (GABA-TP), have been isolated. In an in vitro study, recombinant Arabidopsis GABA-TP used pyruvate and glyoxylate but not 2;-ketoglutarate as an amine acceptor. The GABA contents in flowers of an Arabidopsis GABA-TP-disrupted mutant were 100-fold higher than those measured in wild-type plants [PMID 12859897]. Transaminase activity has also been studied in soybean seeds, rice roots, tobacco leaves, radish mature leaves, tomato leaves and potato tubers, and in all of these cases, pyruvate-dependent activities were 1.2-19 times higher than 2-ketoglutarate-dependent activities [PMID 16658005, 16663565]. The dehydrogenases studied from plants so far appear to prefer NAD [PMID 18713763].

Reaction steps:
1. 4-aminobutanoate + pyruvate => succinate semialdehyde + L-alanine (EC 2.6.1.96; RXN-6902)
   enzyme: gamma aminobutyrate transaminase, encoded by Bo5g098240, Bo3g090110, Bo7g009580, Bo8g071560, Bo5g098260, Bo5g106240, Bo1g105330
2. succinate semialdehyde + H2O + NAD+ => succinate + NADH + 2 H+ (EC 1.2.1.24; SUCCINATE-SEMIALDEHYDE-DEHYDROGENASE-RXN)
   enzyme: succinate semialdehyde dehydrogenase (NAD+), encoded by Bo6g123890

Genes (8): Bo5g098240, Bo3g090110, Bo7g009580, Bo8g071560, Bo5g098260, Bo5g106240, Bo1g105330, Bo6g123890
